Biotin biosynthesis in Asticcacaulis biprosthecium C19

Class: Cofactor biosynthesis. Proteins placed by automatic annotation (unreviewed entries).

Sub-pathway: biotin from 7,8-diaminononanoate
Step 2 of 2: biotin synthase (EC 2.8.1.6). Genes: bioB (ABI_05700, F4QKI5)
  (4R,5S)-dethiobiotin + (sulfur carrier)-SH + 2 reduced [2Fe-2S]-[ferredoxin] + 2 S-adenosyl-L-methionine = (sulfur carrier)-H + biotin + 2 5'-deoxyadenosine + 2 L-methionine + 2 oxidized [2Fe-2S]-[ferredoxin] [RHEA:22060]
